Organism: Bipolaris maydis C5. Proteins placed by automatic annotation (unreviewed entries).

Member: phosphatidylethanolamine N-methyltransferase (EC 2.1.1.17). Genes: COCHEDRAFT_1186034 (M2TWQ4)
  a 1,2-diacyl-sn-glycero-3-phosphoethanolamine + S-adenosyl-L-methionine = a 1,2-diacyl-sn-glycero-3-phospho-N-methylethanolamine + S-adenosyl-L-homocysteine + H(+) [RHEA:11164]
Member: phosphatidyl-N-methylethanolamine N-methyltransferase (EC 2.1.1.71). Genes: COCHEDRAFT_1136623 (M2UDH5)
  a 1,2-diacyl-sn-glycero-3-phospho-N,N-dimethylethanolamine + S-adenosyl-L-methionine = a 1,2-diacyl-sn-glycero-3-phosphocholine + S-adenosyl-L-homocysteine + H(+) [RHEA:32739]
  a 1,2-diacyl-sn-glycero-3-phospho-N-methylethanolamine + S-adenosyl-L-methionine = a 1,2-diacyl-sn-glycero-3-phospho-N,N-dimethylethanolamine + S-adenosyl-L-homocysteine + H(+) [RHEA:32735]

Pathway: phosphatidylcholine biosynthesis (phospholipid metabolism) in Bipolaris maydis C5.
